GMP biosynthesis in Drosophila busckii

Class: Purine metabolism. Proteins placed by automatic annotation (unreviewed entries).

Other members. Genes: Dbus_chr2Lg2197 (A0A0M4ES62)
